Phospholipid metabolism in Sphingomonas aerophila

Class: Lipid metabolism. Proteins placed by automatic annotation (unreviewed entries).

Member: acyl phosphate:glycerol-3-phosphate acyltransferase (EC 2.3.1.275). Genes: plsY (FHS94_000214, A0A7W9BA56)
  an acyl phosphate + sn-glycerol 3-phosphate = a 1-acyl-sn-glycero-3-phosphate + phosphate [RHEA:34075]
Member: phosphate acyltransferase (EC 2.3.1.274). Genes: plsX (FHS94_000449, A0A7W9ESZ0)
  a fatty acyl-[ACP] + phosphate = an acyl phosphate + holo-[ACP] [RHEA:42292]
